L-serine biosynthesis in Methylophilus rhizosphaerae

Class: Amino-acid biosynthesis. Proteins placed by automatic annotation (unreviewed entries).

Sub-pathway: L-serine from 3-phospho-D-glycerate
Step 2 of 3: phosphoserine transaminase (EC 2.6.1.52). Genes: serC (SAMN05192566_0056, A0A1G8Z2U3), serC (SAMN05192566_1344, A0A1G9BUS7)
  O-phospho-L-serine + 2-oxoglutarate = 3-phosphooxypyruvate + L-glutamate [RHEA:14329]
  4-(phosphooxy)-L-threonine + 2-oxoglutarate = (R)-3-hydroxy-2-oxo-4-phosphooxybutanoate + L-glutamate [RHEA:16573]
Step 3 of 3: phosphoserine phosphatase (EC 3.1.3.3). Genes: SAMN05192566_0599 (A0A1G8ZYR9)
  O-phospho-D-serine + H2O = D-serine + phosphate [RHEA:24873]
  O-phospho-L-serine + H2O = L-serine + phosphate [RHEA:21208]
